Cell wall biosynthesis in Lactobacillus antri DSM 16041
Subsystem of AGORA2 Lactobacillus antri DSM 16041, a genome-scale metabolic model of Lactobacillus antri DSM 16041, version 2.01. It holds 48 reactions and 21 genes.
Reactions are grouped by the subsystem they have in other AGORA2 strains.

- N-Acetyl-beta-D-mannosaminyl-1,4-N-acetyl-D- glucosaminyldiphosphoundecaprenol + 45 CDPglycerol ⇌ 45 CMP + 45 proton + Prenol-45n teichoic acid in the cytoplasm. CDP-glycerol polyglycerophosphate glycerophosphotransferase, no gene assigned. MetaNetX MNXR28650.
- 45 D-alanine + 45 ATP + Prenol-45n teichoic acid → 45 AMP + 45 Water + 45 Diphosphate + Prenol-45n teichoic acid-alanine substituted in the cytoplasm. D-alanine-polyphosphoribitol ligase, encoded by 525309.3.peg.2004 and 525309.3.peg.2005 and 525309.3.peg.2006 and 525309.3.peg.2007. MetaNetX MNXR28649.
- Peptidoglycan polymer (n-1 subunits) + Prenol-45n teichoic acid-alanine substituted ⇌ glycerol teichoic acid (n=45), linked, D-ala substituted + Undecaprenyl phosphate in the cytoplasm. Teichoic acid D-alanine substituted export, no gene assigned. MetaNetX MNXR28654.
- UDP-N-acetyl-alpha-D-glucosamine(2-) + Undecaprenyl phosphate → UMP + Undecaprenyl diphospho N-acetyl-glucosamine in the cytoplasm. UDP-N-acetylglucosamine:undecaprenylphosphate N-acetylglucosamine -1-phosphate transferase (EC 2.7.8.33), no gene assigned. MetaNetX MNXR81467.
- Water + 30 UDP-N-acetyl-D-galactosamine(2-) + 30 UDPglucose ⇌ minor teichoic acid (acetylgalactosamine glucose phosphate, n=30) + 30 UDP + 30 UMP in the cytoplasm. Minor teichoic acid synthesis (n=30), no gene assigned. MetaNetX MNXR84311.
- UDP-N-acetylmuramoyl-L-alanyl-gamma-D-glutamyl-L-lysyl-D-alanyl-D-alanine + Undecaprenyl phosphate → Undecaprenyl-diphospho-N-acetylmuramoyl-L-alanyl-gamma-D-glutamyl-L-lysyl-D-alanyl-D-alanine + UMP in the cytoplasm. phospho-N-acetylmuramoyl-pentapeptide-transferase (gamma-glutamate) (EC 2.7.8.13), encoded by 525309.3.peg.429. MetaNetX MNXR55822.
- Undecaprenyl-diphospho-N-acetylmuramoyl-L-alanyl-gamma-D-glutamyl-L-lysyl-D-alanyl-D-alanine + UDP-N-acetyl-alpha-D-glucosamine(2-) → proton + Undecaprenyl-diphospho-N-acetylmuramoyl-(N-acetylglucosamine)-L-alanyl-gamma-D-glutamyl-L-lysyl-D-alanyl-D-alanine + UDP in the cytoplasm. UDP-N-acetylglucosamine-N-acetylmuramyl-(pentapeptide)pyrophosphoryl-undecaprenol N-acetylglucosamine transferase (EC 2.4.1.227), encoded by 525309.3.peg.431. MetaNetX MNXR55984.
- ATP + Ammonium + Undecaprenyl-diphospho-N-acetylmuramoyl-(N-acetylglucosamine)-L-alanyl-gamma-D-glutamyl-L-lysyl-D-alanyl-D-alanine → ADP + proton + hydrogenphosphate + Undecaprenyl-diphospho-N-acetylmuramoyl-(N-acetylglucosamine)-L-alanyl-D-isoglutaminyl-L-lysyl-D-alanyl-D-alanine in the cytoplasm. glutamine synthetase (uaaGgla) (EC 6.3.1.2), encoded by 525309.3.peg.240. MetaNetX MNXR83020.
- Undecaprenyl phosphate + UDP-N-acetylmuramoyl-L-alanyl-D-glutamyl-meso-2,6-diaminopimeloyl-D-alanyl-D-alanine → Undecaprenyl-diphospho-N-acetylmuramoyl-L-alanyl-D-glutamyl-meso-2,6-diaminopimeloyl-D-alanyl-D-alanine + UMP in the cytoplasm. phospho-N-acetylmuramoyl-pentapeptide-transferase (meso-2,6-diaminopimelate) (EC 2.7.8.13), encoded by 525309.3.peg.429. MetaNetX MNXR4101.
- UDP-N-acetyl-alpha-D-glucosamine(2-) + Undecaprenyl-diphospho-N-acetylmuramoyl-L-alanyl-D-glutamyl-meso-2,6-diaminopimeloyl-D-alanyl-D-alanine → proton + Undecaprenyl-diphospho-N-acetylmuramoyl-(N-acetylglucosamine)-L-ala-D-glu-meso-2,6-diaminopimeloyl-D-ala-D-ala + UDP in the cytoplasm. UDP-N-acetylglucosamine-N-acetylmuramyl-(pentapeptide)pyrophosphoryl-undecaprenol N-acetylglucosamine transferase (EC 2.4.1.227), encoded by 525309.3.peg.431. MetaNetX MNXR55985.
- ATP + Ammonium + Undecaprenyl-diphospho-N-acetylmuramoyl-(N-acetylglucosamine)-L-ala-D-glu-meso-2,6-diaminopimeloyl-D-ala-D-ala → ADP + proton + hydrogenphosphate + Undecaprenyl-diphospho-N-acetylmuramoyl-(N-acetylglucosamine)-L-alanyl-D-glutaminyl-meso-2,6-diaminopimeloyl-D-alanyl-D-alanine in the cytoplasm. glutamine synthetase (uaagmda) (EC 6.3.1.2), encoded by 525309.3.peg.240. MetaNetX MNXR83021.
- Peptidoglycan polymer (n-1 subunits) + proton + Undecaprenyl-diphospho-N-acetylmuramoyl-(N-acetylglucosamine)-L-ala-D-glu-meso-2,6-diaminopimeloyl-D-ala-D-ala → Peptidoglycan polymer (n subunits) + Carbon dioxide + Undecaprenyl diphosphate in the cytoplasm. Peptidoglycan subunit synthesis, encoded by 525309.3.peg.138 or 525309.3.peg.304. MetaNetX MNXR67415.
- Water + Undecaprenyl diphosphate → proton + hydrogenphosphate + Undecaprenyl phosphate in the cytoplasm. undecaprenyl-diphosphatase (EC 3.6.1.27), no gene assigned. MetaNetX MNXR55989.
- Peptidoglycan polymer (n-1 subunits) + Prenol-45n teichoic acid-glucose substituted ⇌ glycerol teichoic acid (n=45), linked, glucose substituted + Undecaprenyl phosphate in the cytoplasm. Teichoic acid glucose substituted export, no gene assigned. MetaNetX MNXR28653.
- Peptidoglycan polymer (n-1 subunits) + Prenol-45n teichoic acid ⇌ glycerol teichoic acid (n=45), linked, unsubstituted + Undecaprenyl phosphate in the cytoplasm. Teichoic acid unsubstituted export, no gene assigned. MetaNetX MNXR28652.
- Prenol-45n teichoic acid + 45 UDPglucose ⇌ 45 proton + Prenol-45n teichoic acid-glucose substituted + 45 UDP in the cytoplasm. Polyglycerol-phosphate alpha-glucosyltransferase, encoded by 525309.3.peg.2041. MetaNetX MNXR80491.
- Acetyl-CoA + D-Glucosamine 1-phosphate → N-Acetyl-D-glucosamine 1-phosphate + Coenzyme A + proton in the cytoplasm. glucosamine-1-phosphate N-acetyltransferase (EC 2.3.1.157), encoded by 525309.3.1967_5_4.peg. MetaNetX MNXR2417.
- ATP + Ammonium + Undecaprenyl-diphospho-N-acetylmuramoyl-(N-acetylglucosamine)-L-alanyl-D-glutamyl-L-lysyl-D-alanyl-D-alanine → ADP + proton + hydrogenphosphate + Undecaprenyl-diphospho-N-acetylmuramoyl-(N-acetylglucosamine)-L-alanyl-D-glutaminyl-L-lysyl-D-alanyl-D-alanine in the cytoplasm. glutamine synthetase (uaaAgld) (EC 6.3.1.2), encoded by 525309.3.peg.240. MetaNetX MNXR83019.
- Glycerol 3-phosphate + fa6coa,Iso-C16:0 CoA Isohexadecanoyl-CoA ⇌ 1-hexadecanoyl-sn-glycerol 3-phosphate + Coenzyme A in the cytoplasm. Hexadecanoyl(palmitoyl)-glycerol-3-phosphate O-acyltransferase, encoded by 525309.3.peg.205 and 525309.3.peg.74. MetaNetX MNXR80496.
- D-Glucosamine 1-phosphate ⇌ D-Glucosamine 6-phosphate in the cytoplasm. phosphoglucosamine mutase (EC 5.4.2.10), encoded by 525309.3.1062_3.peg or 525309.3.1108_3.peg. MetaNetX MNXR4183.
- Glycerol 3-phosphate + Stearoyl-CoA (n-C18:0CoA) → 1-octadecanoyl-sn-glycerol 3-phosphate + Coenzyme A in the cytoplasm. Stearoyl-glycerol-3-phosphate O-acyltransferase, encoded by 525309.3.peg.205 and 525309.3.peg.74. MetaNetX MNXR92341.
- Glycerol 3-phosphate + Tetradecanoyl-CoA (n-C14:0CoA) ⇌ 1-tetradecanoyl-sn-glycerol 3-phosphate + Coenzyme A in the cytoplasm. Tetradecanoyl-CoA(myristoyl)-glycerol-3-phosphate O-acyltransferase, encoded by 525309.3.peg.205 and 525309.3.peg.74. MetaNetX MNXR28660.
- dTDP-4-dehydro-6-deoxy-alpha-D-glucose(2-) → dTDP-4-dehydro-6-deoxy-L-mannose(2-) in the cytoplasm. DTDP-4-Dehydrorhamnose 3, 5-Epimerase (EC 5.1.3.13), encoded by 525309.3.peg.1551. MetaNetX MNXR74752.
- Myristoyllipoteichoic acid (n=24), linked, unsubstituted + 24 UDPglucose ⇌ 24 proton + Myristoyllipoteichoic acid (n=24), linked, glucose substituted + 24 UDP in the cytoplasm. Myristoyl-lipoteichoic acid synthesis n=24 linked glucose substituted, encoded by 525309.3.peg.2041. MetaNetX MNXR80535.
- Palmitoyllipoteichoic acid (n=24), linked, unsubstituted + 24 UDPglucose ⇌ 24 proton + Palmitoyllipoteichoic acid (n=24), linked, glucose substituted + 24 UDP in the cytoplasm. Palmitoyl-lipoteichoic acid synthesis n=24 linked glucose substituted, encoded by 525309.3.peg.2041. MetaNetX MNXR80534.
- Stearoyllipoteichoic acid (n=24), linked, unsubstituted + 24 UDPglucose ⇌ 24 proton + Stearoyllipoteichoic acid (n=24), linked, glucose substituted + 24 UDP in the cytoplasm. Stearoyl-lipoteichoic acsd synthesis n=24 linked glucose substituted, encoded by 525309.3.peg.2041. MetaNetX MNXR80536.
- Anteisopentadecanoyllipoteichoic acid (n=24), linked, unsubstituted + 24 UDPglucose ⇌ Anteisopentadecanoyllipoteichoic acid (n=24), linked, glucose substituted + 24 proton + 24 UDP in the cytoplasm. Anteisopentadecanoyl-lipoteichoic acid synthesis n=24 linked glucose substituted, encoded by 525309.3.peg.2041. MetaNetX MNXR80541.
- Anteisoheptadecanoyllipoteichoic acid (n=24), linked, unsubstituted + 24 UDPglucose ⇌ Anteisoheptadecanoyllipoteichoic acid (n=24), linked, glucose substituted + 24 proton + 24 UDP in the cytoplasm. Anteisoheptadecanoyl-lipoteichoic acid synthesis n=24 linked glucose substituted, encoded by 525309.3.peg.2041. MetaNetX MNXR80538.
- Isotetradecanoyllipoteichoic acid (n=24), linked, unsubstituted + 24 UDPglucose ⇌ 24 proton + Isotetradecanoyllipoteichoic acid (n=24), linked, glucose substituted + 24 UDP in the cytoplasm. Isotetradecanoyl-lipoteichoic acid synthesis n=24 linked glucose substituted, encoded by 525309.3.peg.2041. MetaNetX MNXR80539.
- Isopentadecanoyllipoteichoic acid (n=24), linked, unsubstituted + 24 UDPglucose ⇌ 24 proton + Isopentadecanoyllipoteichoic acid (n=24), linked, glucose substituted + 24 UDP in the cytoplasm. Isopentadecanoyl-lipoteichoic acid synthesis n=24 linked glucose substituted, encoded by 525309.3.peg.2041. MetaNetX MNXR80540.
- Isohexadecanoyllipoteichoic acid (n=24), linked, unsubstituted + 24 UDPglucose ⇌ 24 proton + Isohexadecanoyllipoteichoic acid (n=24), linked, glucose substituted + 24 UDP in the cytoplasm. Isohexadecanoyl-lipoteichoic acid synthesis n=24 linked glucose substituted, encoded by 525309.3.peg.2041. MetaNetX MNXR80542.
- Isoheptadecanoyllipoteichoic acid (n=24), linked, unsubstituted + 24 UDPglucose ⇌ 24 proton + Isoheptadecanoyllipoteichoic acid (n=24), linked, glucose substituted + 24 UDP in the cytoplasm. Isoheptadecanoyl-lipoteichoic acid synthesis n=24 linked glucose substituted, encoded by 525309.3.peg.2041. MetaNetX MNXR80537.
- 24 D-alanine + 24 ATP + Myristoyllipoteichoic acid (n=24), linked, unsubstituted → 24 AMP + 24 Water + Myristoyllipoteichoic acid (n=24), linked, D-alanine substituted + 24 Diphosphate in the cytoplasm. Myristoyl-lipoteichoic acid synthesis n=24 unlinked D-alanine substituted, encoded by 525309.3.peg.2004. MetaNetX MNXR94336.
- 24 D-alanine + 24 ATP + Palmitoyllipoteichoic acid (n=24), linked, unsubstituted → 24 AMP + 24 Water + Palmitoyllipoteichoic acid (n=24), linked, D-alanine substituted + 24 Diphosphate in the cytoplasm. Palmitoyl-lipoteichoic acid synthesis n=24 unlinked D-alanine substituted, encoded by 525309.3.peg.2004. MetaNetX MNXR28773.
- 24 D-alanine + 24 ATP + Stearoyllipoteichoic acid (n=24), linked, unsubstituted → 24 AMP + 24 Water + 24 Diphosphate + Stearoyllipoteichoic acid (n=24), linked, D-alanine substituted in the cytoplasm. Stearoyl-lipoteichoic acid synthesis n=24 unlinked D-alanine substituted, encoded by 525309.3.peg.2004. MetaNetX MNXR28775.
- Anteisopentadecanoyllipoteichoic acid (n=24), linked, unsubstituted + 24 D-alanine + 24 ATP → Anteisopentadecanoyllipoteichoic acid (n=24), linked, D-alanine substituted + 24 AMP + 24 Water + 24 Diphosphate in the cytoplasm. Anteisopentadecanoyl-lipoteichoic acid synthesis n=24 unlinked D-alanine substituted, encoded by 525309.3.peg.2004. MetaNetX MNXR80543.
- Anteisoheptadecanoyllipoteichoic acid (n=24), linked, unsubstituted + 24 D-alanine + 24 ATP → Anteisoheptadecanoyllipoteichoic acid (n=24), linked, D-alanine substituted + 24 AMP + 24 Water + 24 Diphosphate in the cytoplasm. Anteisoheptadecanoyl-lipoteichoic acid synthesis n=24 unlinked D-alanine substituted, encoded by 525309.3.peg.2004. MetaNetX MNXR28777.
- 24 D-alanine + 24 ATP + Isotetradecanoyllipoteichoic acid (n=24), linked, unsubstituted → 24 AMP + 24 Water + Isotetradecanoyllipoteichoic acid (n=24), linked, D-alanine substituted + 24 Diphosphate in the cytoplasm. Isotetradecanoyl-lipoteichoic acid synthesis n=24 unlinked D-alanine substituted, encoded by 525309.3.peg.2004. MetaNetX MNXR28778.
- 24 D-alanine + 24 ATP + Isopentadecanoyllipoteichoic acid (n=24), linked, unsubstituted → 24 AMP + 24 Water + Isopentadecanoyllipoteichoic acid (n=24), linked, D-alanine substituted + 24 Diphosphate in the cytoplasm. Isopentadecanoyl-lipoteichoic acid synthesis n=24 unlinked D-alanine substituted, encoded by 525309.3.peg.2004. MetaNetX MNXR28779.
- 24 D-alanine + 24 ATP + Isohexadecanoyllipoteichoic acid (n=24), linked, unsubstituted → 24 AMP + 24 Water + Isohexadecanoyllipoteichoic acid (n=24), linked, D-alanine substituted + 24 Diphosphate in the cytoplasm. Isohexadecanoyl-lipoteichoic acid synthesis n=24 unlinked D-alanine substituted, encoded by 525309.3.peg.2004. MetaNetX MNXR28781.
- 24 D-alanine + 24 ATP + Isoheptadecanoyllipoteichoic acid (n=24), linked, unsubstituted → 24 AMP + 24 Water + Isoheptadecanoyllipoteichoic acid (n=24), linked, D-alanine substituted + 24 Diphosphate in the cytoplasm. Isoheptadecanoyl-lipoteichoic acid synthesis n=24 unlinked D-alanine substituted, encoded by 525309.3.peg.2004. MetaNetX MNXR28776.
- proton + Nicotinamide adenine dinucleotide phosphate - reduced + UDP-N-acetyl-3-O-(1-carboxyvinyl)-D-glucosamine → Nicotinamide adenine dinucleotide phosphate + UDP-N-acetylmuramate in the cytoplasm. UDP-N-acetylenolpyruvoylglucosamine reductase (EC 1.1.1.158), encoded by 525309.3.peg.1103. MetaNetX MNXR55988.
- L-alanine + ATP + UDP-N-acetylmuramate → ADP + proton + hydrogenphosphate + UDP-N-acetylmuramoyl-L-alanine in the cytoplasm. UDP-N-acetylmuramoyl-L-alanine synthetase (EC 6.3.2.8), encoded by 525309.3.peg.288. MetaNetX MNXR55986.
- ATP + D-Glutamate + UDP-N-acetylmuramoyl-L-alanine → ADP + proton + hydrogenphosphate + UDP-N-acetylmuramoyl-L-alanyl-D-glutamate in the cytoplasm. UDP-N-acetylmuramoyl-L-alanyl-D-glutamate synthetase (EC 6.3.2.9), encoded by 525309.3.peg.430. MetaNetX MNXR5205.
- meso-2,6-Diaminoheptanedioate + ATP + UDP-N-acetylmuramoyl-L-alanyl-D-glutamate → ADP + proton + hydrogenphosphate + UDP-N-acetylmuramoyl-L-alanyl-D-gamma-glutamyl-meso-2,6-diaminopimelate in the cytoplasm. UDP-N-acetylmuramoyl-L-alanyl-D-glutamyl-meso-2,6-diaminopimelate synthetase (EC 6.3.2.13), no gene assigned. MetaNetX MNXR5186.
- D-Alanyl-D-alanine + ATP + UDP-N-acetylmuramoyl-L-alanyl-D-gamma-glutamyl-meso-2,6-diaminopimelate → ADP + proton + hydrogenphosphate + UDP-N-acetylmuramoyl-L-alanyl-D-glutamyl-meso-2,6-diaminopimeloyl-D-alanyl-D-alanine in the cytoplasm. UDP-N-acetylmuramoyl-L-alanyl-D-glutamyl-meso-2,6-diaminopimeloyl-D-alanyl-D-alanine synthetase (EC 6.3.2.15), encoded by 525309.3.peg.2002. MetaNetX MNXR5251.
- Farnesyl diphosphate + 8 Isopentenyl diphosphate → 8 Diphosphate + Undecaprenyl diphosphate in the cytoplasm. Undecaprenyl diphosphate synthase (EC 2.5.1.31), no gene assigned. MetaNetX MNXR55990.
- 2-Octaprenyl-6-methoxy-1,4-benzoquinone + S-Adenosyl-L-methionine → 2-Octaprenyl-3-methyl-6-methoxy-1,4-benzoquinone + S-Adenosyl-L-homocysteine + proton in the cytoplasm. URFGTT (EC 2.1.1.-), encoded by 525309.3.8_13.peg. MetaNetX MNXR56039.

Genes: 525309.3.peg.2004, 525309.3.peg.2005, 525309.3.peg.2006, 525309.3.peg.2007, 525309.3.1967_5_4.peg, 525309.3.peg.240, 525309.3.peg.205, 525309.3.peg.74, 525309.3.peg.429, 525309.3.peg.138, 525309.3.peg.304, 525309.3.1062_3.peg, 525309.3.1108_3.peg, 525309.3.peg.2041, 525309.3.peg.1551, 525309.3.peg.431, 525309.3.peg.430, 525309.3.peg.288, 525309.3.peg.1103, 525309.3.peg.2002, 525309.3.8_13.peg